Pathway: Pentose phosphate pathway - Phyllobacterium zundukense
KEGG pathway pht00030
Organism: Phyllobacterium zundukense (Prokaryotes > Bacteria > Alphaproteobacteria > Phyllobacterium)
Projected from a reference pathway through KEGG orthologs, so not all of it need apply to this organism.
Class: Metabolism > Carbohydrate metabolism

The pentose phosphate pathway is a process of glucose turnover that produces NADPH as reducing equivalents and pentoses as essential parts of nucleotides. There are two different phases in the pathway. One is irreversible oxidative phase in which glucose-6P is converted to ribulose-5P by oxidative decarboxylation, and NADPH is generated. The other is reversible non-oxidative phase in which phosphorylated sugars are interconverted to generate xylulose-5P, ribulose-5P, and ribose-5P. Phosphoribosyl pyrophosphate (PRPP) formed from ribose-5P is an activated compound used in the biosynthesis of histidine and purine/pyrimidine nucleotides. This pathway map also shows the Entner-Doudoroff pathway where 6-P-gluconate is dehydrated and then cleaved into pyruvate and glyceraldehyde-3P.

[Pentose phosphate pathway (Pentose phosphate cycle) (module M00004, complete in this genome)]
(1) beta-D-Glucose 6-phosphate => D-Glucono-1,5-lactone 6-phosphate. beta-D-Glucose 6-phosphate + NADP+ <=> D-Glucono-1,5-lactone 6-phosphate + NADPH + H+ (R02736, EC 1.1.1.363, 1.1.1.49). Catalysed by glucose-6-phosphate 1-dehydrogenase: BLM14_14355. Alternatively: beta-D-Glucose 6-phosphate + NAD+ <=> D-Glucono-1,5-lactone 6-phosphate + NADH + H+ (R10907, EC 1.1.1.363). Catalysed by glucose-6-phosphate 1-dehydrogenase: BLM14_14355.
(2) D-Glucono-1,5-lactone 6-phosphate => 6-Phospho-D-gluconate. D-Glucono-1,5-lactone 6-phosphate + H2O <=> 6-Phospho-D-gluconate (R02035, EC 3.1.1.31). Catalysed by 6-phosphogluconolactonase: BLM14_14360; 6-phosphogluconolactonase: BLM14_08575.
(3) 6-Phospho-D-gluconate => D-Ribulose 5-phosphate. 6-Phospho-D-gluconate + NADP+ <=> D-Ribulose 5-phosphate + CO2 + NADPH + H+ (R01528, EC 1.1.1.44). Catalysed by 6-phosphogluconate dehydrogenase: BLM14_02825, BLM14_03100. Alternatively: 6-Phospho-D-gluconate + NAD+ <=> D-Ribulose 5-phosphate + CO2 + NADH + H+ (R10221, EC 1.1.1.343). Catalysed by 6-phosphogluconate dehydrogenase: BLM14_02825, BLM14_03100.
(4) D-Ribulose 5-phosphate <=> D-Xylulose 5-phosphate (R01529, EC 5.1.3.1). Catalysed by ribulose-phosphate 3-epimerase: BLM14_00460, BLM14_06635, BLM14_23960.
(5) From the product of step 3: D-Ribulose 5-phosphate <=> D-Ribose 5-phosphate. D-Ribose 5-phosphate <=> D-Ribulose 5-phosphate (R01056, EC 5.3.1.6). Catalysed by ribose 5-phosphate isomerase A: BLM14_06150.
(6) D-Ribose 5-phosphate + D-Xylulose 5-phosphate <=> Sedoheptulose 7-phosphate + D-Glyceraldehyde 3-phosphate. Sedoheptulose 7-phosphate + D-Glyceraldehyde 3-phosphate <=> D-Ribose 5-phosphate + D-Xylulose 5-phosphate (R01641, EC 2.2.1.1). Catalysed by transketolase: BLM14_00865, BLM14_23985, BLM14_25235, BLM14_25240.
(7) Sedoheptulose 7-phosphate + D-Glyceraldehyde 3-phosphate <=> D-Erythrose 4-phosphate + D-Fructose 6-phosphate (R08575, EC 2.2.1.2). Catalysed by transaldolase: BLM14_00240.
(8) D-Erythrose 4-phosphate + D-Xylulose 5-phosphate <=> D-Fructose 6-phosphate + D-Glyceraldehyde 3-phosphate. D-Fructose 6-phosphate + D-Glyceraldehyde 3-phosphate <=> D-Erythrose 4-phosphate + D-Xylulose 5-phosphate (R01067, EC 2.2.1.1). Catalysed by transketolase: BLM14_00865, BLM14_23985, BLM14_25235, BLM14_25240.
(9) D-Fructose 6-phosphate <=> alpha-D-Glucose 6-phosphate. alpha-D-Glucose 6-phosphate <=> D-Fructose 6-phosphate (R13199, EC 5.3.1.9). Catalysed by glucose-6-phosphate isomerase: BLM14_16935.
(10) alpha-D-Glucose 6-phosphate <=> beta-D-Glucose 6-phosphate (R02739, EC 5.3.1.9). Catalysed by glucose-6-phosphate isomerase: BLM14_16935.

[Entner-Doudoroff pathway, glucose-6P => glyceraldehyde-3P + pyruvate (module M00008, complete in this genome)]
(1) beta-D-Glucose 6-phosphate => D-Glucono-1,5-lactone 6-phosphate. Reaction R02736 (BLM14_14355), as in step 1 of module M00004.
(2) D-Glucono-1,5-lactone 6-phosphate => 6-Phospho-D-gluconate. Reaction R02035 (BLM14_14360, BLM14_08575), as in step 2 of module M00004.
(3) 6-Phospho-D-gluconate => 2-Dehydro-3-deoxy-6-phospho-D-gluconate. 6-Phospho-D-gluconate <=> 2-Dehydro-3-deoxy-6-phospho-D-gluconate + H2O (R02036, EC 4.2.1.12). Catalysed by phosphogluconate dehydratase: BLM14_14365.
(4) 2-Dehydro-3-deoxy-6-phospho-D-gluconate <=> D-Glyceraldehyde 3-phosphate + Pyruvate (R05605, EC 4.1.2.14). Catalysed by 2-dehydro-3-deoxyphosphogluconate aldolase / (4S)-4-hydroxy-2-oxoglutarate aldolase: BLM14_03035.

[Formaldehyde assimilation, ribulose monophosphate pathway (module M00345, partly present)]
(1) D-Ribulose 5-phosphate + Formaldehyde <=> D-arabino-Hex-3-ulose 6-phosphate. Reaction R05338. No gene is listed for this step.
(2) D-arabino-Hex-3-ulose 6-phosphate <=> D-Fructose 6-phosphate. Reaction R05339. No gene is listed for this step.
(3) D-Fructose 6-phosphate => D-Fructose 1,6-bisphosphate. ATP + D-Fructose 6-phosphate <=> ADP + D-Fructose 1,6-bisphosphate (R00756, EC 2.7.1.11). Catalysed by ATP-dependent phosphofructokinase / diphosphate-dependent phosphofructokinase: BLM14_27935.
(4) D-Fructose 1,6-bisphosphate <=> D-Glyceraldehyde 3-phosphate. D-Fructose 1,6-bisphosphate <=> Glycerone phosphate + D-Glyceraldehyde 3-phosphate (R01068, EC 4.1.2.13). Catalysed by fructose-bisphosphate aldolase, class I: BLM14_00890; fructose-bisphosphate aldolase, class II: BLM14_23980.

[Further reactions]
  D-Ribose 5-phosphate <=> 5-Phospho-alpha-D-ribose 1-diphosphate. ATP + D-Ribose 5-phosphate <=> AMP + 5-Phospho-alpha-D-ribose 1-diphosphate (R01049, EC 2.7.6.1). Catalysed by ribose-phosphate pyrophosphokinase: BLM14_04005.
  2-Dehydro-3-deoxy-D-gluconate => 2-Dehydro-3-deoxy-6-phospho-D-gluconate. ATP + 2-Dehydro-3-deoxy-D-gluconate <=> ADP + 2-Dehydro-3-deoxy-6-phospho-D-gluconate (R01541, EC 2.7.1.45). Catalysed by 2-dehydro-3-deoxygluconokinase: BLM14_05705.
  D-Fructose 6-phosphate <=> D-Fructose 1,6-bisphosphate. Diphosphate + D-Fructose 6-phosphate <=> Orthophosphate + D-Fructose 1,6-bisphosphate (R00764, EC 2.7.1.90). Catalysed by ATP-dependent phosphofructokinase / diphosphate-dependent phosphofructokinase: BLM14_27935.
  D-Fructose 1,6-bisphosphate => D-Fructose 6-phosphate. D-Fructose 1,6-bisphosphate + H2O <=> D-Fructose 6-phosphate + Orthophosphate (R00762, EC 3.1.3.11). Catalysed by fructose-1,6-bisphosphatase I: BLM14_23995; fructose-1,6-bisphosphatase II / sedoheptulose-1,7-bisphosphatase: BLM14_10005.
  alpha-D-Glucose 6-phosphate <=> beta-D-Fructose 6-phosphate (R02740, EC 5.3.1.9). Catalysed by glucose-6-phosphate isomerase: BLM14_16935.
  D-Gluconic acid => 6-Phospho-D-gluconate. ATP + D-Gluconic acid <=> ADP + 6-Phospho-D-gluconate (R01737, EC 2.7.1.12). Catalysed by gluconokinase: BLM14_02580, BLM14_23015.
  D-Glycerate => 2-Phospho-D-glycerate. D-Glycerate + ATP <=> 2-Phospho-D-glycerate + ADP (R08572, EC 2.7.1.165). Catalysed by glycerate 2-kinase: BLM14_14500.
  D-Ribose <=> D-Ribose 5-phosphate. ATP + D-Ribose <=> ADP + D-Ribose 5-phosphate (R01051, EC 2.7.1.15). Catalysed by ribokinase: BLM14_14865, BLM14_21190, BLM14_12895.
  alpha-D-Ribose 1-phosphate <=> D-Ribose 5-phosphate (R01057, EC 5.4.2.2, 5.4.2.7). Catalysed by phosphoglucomutase: BLM14_16530; phosphopentomutase: BLM14_15500.
  2-Deoxy-D-ribose 1-phosphate <=> 2-Deoxy-D-ribose 5-phosphate (R02749, EC 5.4.2.7). Catalysed by phosphopentomutase: BLM14_15500.
  2-Deoxy-D-ribose 5-phosphate <=> D-Glyceraldehyde 3-phosphate. 2-Deoxy-D-ribose 5-phosphate <=> D-Glyceraldehyde 3-phosphate + Acetaldehyde (R01066, EC 4.1.2.4). Catalysed by deoxyribose-phosphate aldolase: BLM14_23405.
  Deoxyribose <=> 2-Deoxy-D-ribose 5-phosphate. 2-Deoxy-D-ribose 5-phosphate + ADP <=> Deoxyribose + ATP (R02750, EC 2.7.1.15, 2.7.1.229). Catalysed by ribokinase: BLM14_14865, BLM14_21190, BLM14_12895.
  D-Glucose => D-Glucono-1,5-lactone. D-Glucose + Ubiquinone <=> D-Glucono-1,5-lactone + Ubiquinol (R06620, EC 1.1.5.2). Catalysed by quinoprotein glucose dehydrogenase: BLM14_04975.
  D-Ribose 1,5-bisphosphate => 5-Phospho-alpha-D-ribose 1-diphosphate. D-Ribose 1,5-bisphosphate + ATP <=> 5-Phospho-alpha-D-ribose 1-diphosphate + ADP (R06836, EC 2.7.4.23). Catalysed by ribose 1,5-bisphosphokinase: BLM14_05785.

[Compounds on the reference map, across all species]
Pyruvate; D-Glucose; D-Fructose 6-phosphate; D-Ribose 5-phosphate; D-Glyceraldehyde 3-phosphate; 5-Phospho-alpha-D-ribose 1-diphosphate; D-Ribose; 3-Phospho-D-glycerate; D-Glucono-1,5-lactone; D-Ribulose 5-phosphate; 2-Dehydro-3-deoxy-D-gluconate; beta-D-Glucose; D-Xylulose 5-phosphate; D-Gluconic acid; D-Glycerate; D-Erythrose 4-phosphate; 6-Phospho-D-gluconate; D-Fructose 1,6-bisphosphate; D-Glyceraldehyde; alpha-D-Ribose 1-phosphate; 2-Phospho-D-glycerate; alpha-D-Glucose 6-phosphate; 2-Deoxy-D-ribose 1-phosphate; 2-Deoxy-D-ribose 5-phosphate; D-Ribose 1,5-bisphosphate; beta-D-Glucose 6-phosphate; D-Ribulose 1,5-bisphosphate; 6-Phospho-2-dehydro-D-gluconate; D-Glucono-1,5-lactone 6-phosphate; Deoxyribose; Sedoheptulose; 2-Amino-2-deoxy-D-gluconate; 2-Dehydro-3-deoxy-6-phospho-D-gluconate; Sedoheptulose 7-phosphate; D-arabino-Hex-3-ulose 6-phosphate; 2-Keto-D-gluconic acid; D-Glucosaminate-6-phosphate

[Modules complete in this genome]
  Glucuronate degradation, glucuronate => pyruvate + glyceraldehyde-3P (M00061)
  Pentose phosphate pathway (Pentose phosphate cycle) (M00004)
  PRPP biosynthesis, ribose-5P => PRPP (M00005)
  Pentose phosphate pathway, oxidative phase, glucose-6P => ribulose-5P (M00006)
  Pentose phosphate pathway, non-oxidative phase, fructose-6P => ribose-5P (M00007)
  Entner-Doudoroff pathway, glucose-6P => glyceraldehyde-3P + pyruvate (M00008)

[Related pathways]
  Glycolysis / Gluconeogenesis; Pentose and glucuronate interconversions; Galactose metabolism; Purine metabolism; Pyrimidine metabolism; Histidine metabolism; Glyoxylate and dicarboxylate metabolism; Vitamin B6 metabolism
